Organism: Marivivens niveibacter. Proteins placed by automatic annotation (unreviewed entries).

Member: glycine hydroxymethyltransferase (EC 2.1.2.1); D-alanine 2-hydroxymethyltransferase (EC 2.1.2.7). Genes: glyA (BVC71_10100, A0A251WXI3)
  (6R)-5,10-methylene-5,6,7,8-tetrahydrofolate + glycine + H2O = (6S)-5,6,7,8-tetrahydrofolate + L-serine [RHEA:15481]
  (6R)-5,10-methylene-5,6,7,8-tetrahydrofolate + D-alanine + H2O = 2-methylserine + (6S)-5,6,7,8-tetrahydrofolate [RHEA:10064]
Member: methylenetetrahydrofolate reductase (NADH) (EC 1.5.1.54); methylenetetrahydrofolate reductase [NAD(P)H] (EC 1.5.1.20). Genes: BVC71_03400 (A0A251X1V3)
  (6S)-5-methyl-5,6,7,8-tetrahydrofolate + NAD(+) = (6R)-5,10-methylene-5,6,7,8-tetrahydrofolate + NADH + H(+) [RHEA:19821]
Member: methylenetetrahydrofolate dehydrogenase (NADP(+)) (EC 1.5.1.5); methenyltetrahydrofolate cyclohydrolase (EC 3.5.4.9). Genes: folD (BVC71_11125, A0A251WXY6)
  (6R)-5,10-methylene-5,6,7,8-tetrahydrofolate + NADP(+) = (6R)-5,10-methenyltetrahydrofolate + NADPH [RHEA:22812]
  (6R)-5,10-methenyltetrahydrofolate + H2O = (6R)-10-formyltetrahydrofolate + H(+) [RHEA:23700]

Pathway: tetrahydrofolate interconversion (one-carbon metabolism) in Marivivens niveibacter.
